Regulon: Manes.07G115400 targets (part 4 of 4)
Species: Manihot esculenta
Database: PlantRegMap
Method: promoter scan with the factor's binding motif, no further support

Genes with the motif in their promoter, continued:
Manes.01G010300, Manes.03G115400, Manes.14G055800, Manes.01G029200, Manes.04G034700, Manes.03G115000, Manes.07G041800, Manes.05G118500, Manes.09G111300, Manes.09G141300, Manes.03G198900, Manes.09G001500, Manes.15G189700, Manes.10G148400, Manes.09G127400, Manes.01G198000, Manes.01G136200, Manes.05G056500, Manes.16G007800, Manes.17G060000, Manes.10G003900, Manes.08G089700, Manes.06G169600, Manes.10G097300, Manes.14G103400,
Manes.02G100200, Manes.18G045600, Manes.08G117600, Manes.09G132300, Manes.09G127700, Manes.12G029100, Manes.12G047000, Manes.15G069800, Manes.09G116800, Manes.06G098900, Manes.04G053600, Manes.01G088100, Manes.11G000800, Manes.01G213300, Manes.08G010700, Manes.S092800, Manes.04G044900, Manes.01G200300, Manes.08G060800, Manes.13G134600, Manes.16G095800, Manes.01G019200, Manes.14G073500, Manes.16G108100, Manes.04G135600,
Manes.05G205700, Manes.15G112800, Manes.15G010500, Manes.04G116800, Manes.17G033500, Manes.05G140100, Manes.12G043100, Manes.01G049300, Manes.04G060900, Manes.12G048200, Manes.18G141000, Manes.04G112200, Manes.03G184400, Manes.01G143000, Manes.09G000600, Manes.10G044800, Manes.09G151300, Manes.11G106500, Manes.15G184300, Manes.15G007000, Manes.15G100100, Manes.01G070800, Manes.09G111600, Manes.18G056800, Manes.17G068100,
Manes.01G138800, Manes.02G023900, Manes.02G038000, Manes.08G137000, Manes.15G174900, Manes.09G180900, Manes.04G122300, Manes.05G084400, Manes.14G083500, Manes.16G109300, Manes.01G155800, Manes.07G054000, Manes.07G034500, Manes.15G112700, Manes.01G061600, Manes.17G001600, Manes.02G155800, Manes.03G144400, Manes.17G076800, Manes.16G111600, Manes.S062300, Manes.S028100, Manes.15G127100, Manes.16G059000, Manes.11G137700,
Manes.09G152300, Manes.S047000, Manes.13G071700, Manes.02G176300, Manes.10G049800, Manes.01G063900, Manes.12G011100, Manes.17G082200, Manes.15G004400, Manes.09G176200, Manes.08G112500, Manes.16G022100, Manes.13G054200, Manes.01G136500, Manes.10G103800, Manes.14G137800, Manes.13G052500, Manes.15G063200, Manes.10G141600, Manes.04G125500, Manes.05G107000, Manes.14G054700, Manes.05G086200, Manes.08G115800, Manes.01G001300,
Manes.07G024400, Manes.03G052900, Manes.17G015600, Manes.09G086500, Manes.02G127700, Manes.14G173400, Manes.01G018400, Manes.10G132500, Manes.11G104700, Manes.15G132700, Manes.09G006200, Manes.03G041100, Manes.17G046200, Manes.06G085100, Manes.06G160600, Manes.17G059100, Manes.06G102800, Manes.09G106600, Manes.11G002200, Manes.01G072100, Manes.01G145500, Manes.09G033600, Manes.06G153300, Manes.09G050400, Manes.16G073100,
Manes.10G102800, Manes.09G021900, Manes.11G029000, Manes.16G078000, Manes.02G154700, Manes.02G217100, Manes.11G064800, Manes.05G011100, Manes.17G107500, Manes.18G028000, Manes.08G009900, Manes.S068700, Manes.13G145700, Manes.10G101500, Manes.05G143300, Manes.14G164400, Manes.15G144200, Manes.09G016400, Manes.S026600, Manes.07G063300, Manes.09G161000, Manes.09G086200, Manes.15G017600, Manes.15G139700, Manes.08G058000,
Manes.16G016200, Manes.12G025100, Manes.15G137000, Manes.05G085800, Manes.11G008500, Manes.15G084800, Manes.09G143300, Manes.03G032900, Manes.04G026800, Manes.11G087200, Manes.03G033700, Manes.05G042000, Manes.14G120200, Manes.15G042300, Manes.02G220600, Manes.02G141000, Manes.04G123800, Manes.10G113000, Manes.04G105800, Manes.08G169800, Manes.14G098400, Manes.S042300, Manes.13G142700, Manes.03G167500, Manes.03G098000,
Manes.13G129500, Manes.17G033200, Manes.12G157900, Manes.06G086900, Manes.06G077700, Manes.18G118600, Manes.10G023800, Manes.08G167800, Manes.18G109000, Manes.07G080100, Manes.17G063600, Manes.08G127200, Manes.10G067500, Manes.02G105100, Manes.18G024800, Manes.02G067500, Manes.03G176900, Manes.02G004200, Manes.03G141900, Manes.06G125800, Manes.17G093400, Manes.10G031700, Manes.01G229300, Manes.11G063800, Manes.07G102300,
Manes.04G016200, Manes.09G127300, Manes.16G032600, Manes.16G115000, Manes.S057800, Manes.18G023800, Manes.04G044800, Manes.05G027800, Manes.14G018700, Manes.05G181800, Manes.16G135800, Manes.12G137900, Manes.05G050300, Manes.12G023100, Manes.08G087700, Manes.04G122000, Manes.10G098300, Manes.01G136900, Manes.03G123800, Manes.17G051900, Manes.11G000400, Manes.08G056500, Manes.06G014700, Manes.S035500, Manes.03G104300,
Manes.14G101800, Manes.17G065500, Manes.S041100, Manes.05G106600, Manes.17G012900, Manes.15G036200, Manes.05G016000, Manes.S106200, Manes.04G142000, Manes.10G110100, Manes.09G071700, Manes.16G005900, Manes.12G049100, Manes.01G257400, Manes.05G038900, Manes.06G038100, Manes.11G056000, Manes.06G108100, Manes.06G018200, Manes.02G146600, Manes.10G102900, Manes.12G089400, Manes.06G064500, Manes.08G066500, Manes.03G091300,
Manes.04G130700, Manes.14G107400, Manes.06G120300, Manes.13G033300, Manes.13G014100, Manes.18G021600, Manes.16G137700, Manes.10G145200, Manes.01G275100, Manes.03G082100, Manes.15G036000, Manes.18G097500, Manes.18G040500, Manes.09G137400, Manes.06G115300, Manes.16G095900, Manes.01G162000, Manes.01G050200, Manes.15G172700, Manes.17G123600, Manes.14G063000, Manes.01G188500, Manes.08G106900, Manes.05G016900, Manes.14G038100,
Manes.14G051800, Manes.09G168500, Manes.06G105700, Manes.14G135400, Manes.15G003900, Manes.02G063900, Manes.S010600, Manes.12G028400, Manes.16G106900, Manes.06G135300, Manes.02G021300, Manes.07G012700, Manes.12G095800, Manes.16G127100, Manes.17G015400, Manes.09G129500, Manes.02G120500, Manes.07G075000, Manes.04G003100, Manes.15G108900, Manes.05G033800, Manes.15G116600, Manes.03G023000, Manes.10G061700, Manes.13G150600,
Manes.14G117600, Manes.04G062300, Manes.18G103600, Manes.13G118300, Manes.02G186100, Manes.05G076800, Manes.12G153600, Manes.15G111500, Manes.02G063200, Manes.15G089400, Manes.14G014400, Manes.09G136500, Manes.11G062400, Manes.03G133000, Manes.10G135500, Manes.03G014800, Manes.03G051900, Manes.09G044800, Manes.S073000, Manes.15G052300, Manes.09G052100, Manes.08G138700, Manes.15G164200, Manes.11G013100, Manes.05G104400,
Manes.14G107800, Manes.02G169100, Manes.13G129400, Manes.09G151700, Manes.03G134700, Manes.09G073600, Manes.12G085000, Manes.04G121900, Manes.05G168600, Manes.08G130500, Manes.17G020000, Manes.10G010900, Manes.10G013000, Manes.03G192200, Manes.09G183200, Manes.02G091900, Manes.18G034300, Manes.08G139400, Manes.08G067500, Manes.13G101900, Manes.03G016800, Manes.02G036800, Manes.09G108700, Manes.09G184800, Manes.04G004800,
Manes.15G010100, Manes.07G052700, Manes.01G179700, Manes.10G026200, Manes.17G017400, Manes.12G124500, Manes.07G135500, Manes.05G134800, Manes.13G078100, Manes.05G134600, Manes.03G000500, Manes.S035600, Manes.12G115400, Manes.14G042500, Manes.17G094400, Manes.03G142200, Manes.03G200000, Manes.02G080300, Manes.14G150400, Manes.06G103500, Manes.11G015900, Manes.08G022800, Manes.13G134300, Manes.03G025300, Manes.01G109200,
Manes.08G027900, Manes.02G164400, Manes.03G035300, Manes.11G053500, Manes.14G147300, Manes.07G125600, Manes.04G014700, Manes.01G124500, Manes.01G011500, Manes.15G056300, Manes.08G124600, Manes.13G031300, Manes.10G124900, Manes.16G093100, Manes.02G034100, Manes.08G122900, Manes.16G070600, Manes.08G169100, Manes.08G094700, Manes.09G029900, Manes.12G025800, Manes.S026100, Manes.17G081700, Manes.16G096300, Manes.10G120200,
Manes.18G042500, Manes.05G121900, Manes.03G034000, Manes.11G028500, Manes.06G128500, Manes.02G058100, Manes.16G043600, Manes.06G145700, Manes.04G066800, Manes.S105100, Manes.09G175700, Manes.03G044000, Manes.03G069100, Manes.18G005000, Manes.12G019500, Manes.04G134400, Manes.15G162600, Manes.01G158400, Manes.13G009600, Manes.01G154700, Manes.01G091900, Manes.16G027900, Manes.01G132400, Manes.09G122900, Manes.03G003800,
Manes.16G084300, Manes.03G045900, Manes.13G047600, Manes.16G069800, Manes.02G213500, Manes.07G008400, Manes.02G041800, Manes.11G129700, Manes.12G137300, Manes.17G091300, Manes.02G070600, Manes.03G126100, Manes.03G061100, Manes.10G096200, Manes.12G078900, Manes.08G072400, Manes.11G151300, Manes.S023800, Manes.13G120500, Manes.04G084900, Manes.11G049500, Manes.11G000900, Manes.S022000, Manes.03G161000, Manes.05G199400,
Manes.03G142300, Manes.11G144600, Manes.04G160200, Manes.08G072300, Manes.13G096800, Manes.15G119100, Manes.12G015700, Manes.15G063300, Manes.12G128000, Manes.14G038200, Manes.03G048900, Manes.02G159700, Manes.09G153600, Manes.08G139600, Manes.17G038900, Manes.15G076900, Manes.08G057700, Manes.03G016700, Manes.14G080400, Manes.01G082900, Manes.15G148000, Manes.15G127500, Manes.08G127500, Manes.03G075600, Manes.05G181100,
Manes.11G135300, Manes.02G134000, Manes.09G006800, Manes.04G016900, Manes.03G187400, Manes.14G159300, Manes.11G127500, Manes.13G079500, Manes.08G113400, Manes.04G013000, Manes.01G273300, Manes.12G125700, Manes.14G145400, Manes.08G072500, Manes.02G119000, Manes.15G104400, Manes.16G017800, Manes.S074200, Manes.05G094100, Manes.01G193500, Manes.09G037400, Manes.09G105100, Manes.05G031500, Manes.10G074100, Manes.08G170400,
Manes.14G128700, Manes.14G155000, Manes.18G068900, Manes.15G187100, Manes.03G055200, Manes.11G119400, Manes.06G040700, Manes.11G021200, Manes.02G053200, Manes.S025400, Manes.02G041100, Manes.11G096600, Manes.15G019400, Manes.17G030400, Manes.09G092000, Manes.05G097300, Manes.01G198700, Manes.12G001600, Manes.10G030600, Manes.02G177600, Manes.01G000500, Manes.07G081300, Manes.02G078600, Manes.13G118200, Manes.08G103200,
Manes.05G091600, Manes.02G114100, Manes.03G065500, Manes.03G195000, Manes.14G027100, Manes.10G118600, Manes.05G105600, Manes.02G104200, Manes.10G120600, Manes.01G153900, Manes.07G135000, Manes.09G147300, Manes.16G125700, Manes.01G043600, Manes.13G120800, Manes.13G020600, Manes.09G041300, Manes.12G047500, Manes.12G038900, Manes.09G035500, Manes.14G066400, Manes.14G066100, Manes.12G110600, Manes.18G035400, Manes.13G138800,
Manes.05G011600, Manes.18G042200, Manes.06G087300, Manes.17G088300, Manes.17G034900, Manes.12G059800, Manes.01G200700, Manes.02G035000, Manes.02G021800, Manes.03G086400, Manes.05G120200, Manes.14G140800, Manes.11G122200, Manes.02G058000, Manes.06G145600, Manes.11G116800, Manes.S099400, Manes.04G029400, Manes.02G204500, Manes.13G075500, Manes.09G073200, Manes.03G167200, Manes.16G135200, Manes.13G094200, Manes.14G057100,
Manes.05G033700, Manes.05G088200, Manes.01G183700, Manes.09G062400, Manes.06G110000, Manes.06G150000, Manes.07G080200, Manes.13G133900, Manes.03G089200, Manes.07G123400, Manes.03G137400, Manes.06G012800, Manes.01G007100, Manes.11G013200, Manes.14G015700, Manes.08G113700, Manes.18G144200, Manes.09G034100, Manes.01G034000, Manes.S044700, Manes.02G087600, Manes.06G014200, Manes.03G201800, Manes.11G162000, Manes.01G042400,
Manes.03G046000, Manes.09G059800, Manes.08G157700, Manes.09G078600, Manes.04G050700, Manes.12G127000, Manes.07G050300, Manes.07G100500, Manes.07G130000, Manes.01G170400, Manes.11G031400, Manes.12G115100, Manes.15G136500, Manes.S036800, Manes.15G099800, Manes.17G082900, Manes.08G031300, Manes.09G143000, Manes.13G103400, Manes.10G146700, Manes.02G049800, Manes.12G026700, Manes.11G039700, Manes.10G066100, Manes.04G142200,
Manes.03G169500, Manes.02G150700, Manes.06G139400, Manes.11G133400, Manes.10G035400, Manes.01G093300, Manes.06G023700, Manes.08G148100, Manes.02G147300, Manes.09G104000, Manes.16G067900, Manes.01G216800, Manes.09G084600, Manes.18G145600, Manes.11G146700, Manes.13G079100, Manes.02G103600, Manes.12G100600, Manes.02G091200, Manes.05G152300, Manes.11G020800, Manes.15G018500, Manes.04G117600, Manes.08G063700, Manes.08G040800,
Manes.11G084300, Manes.06G159100, Manes.17G079600, Manes.08G033000, Manes.15G040300, Manes.18G026500, Manes.S070100, Manes.13G152000, Manes.15G113500, Manes.12G113300, Manes.08G156700, Manes.01G249500, Manes.13G066600, Manes.11G129900, Manes.14G097400, Manes.05G067100, Manes.16G029700, Manes.03G149000, Manes.13G125300, Manes.S110100, Manes.17G071400, Manes.02G140700, Manes.03G197900, Manes.18G023700, Manes.01G121400,
Manes.16G132900, Manes.09G090900, Manes.S018300, Manes.02G039400, Manes.01G010100, Manes.13G097600, Manes.02G079800, Manes.03G147900, Manes.16G050800, Manes.17G002800, Manes.12G036600, Manes.08G012400, Manes.18G078000, Manes.14G093000, Manes.14G039800, Manes.13G058700, Manes.09G173000, Manes.11G073500, Manes.04G069400, Manes.04G091800, Manes.01G094300, Manes.10G063300, Manes.03G127400, Manes.01G249300, Manes.05G036100,
Manes.17G036400, Manes.S063900, Manes.04G141900, Manes.05G070000, Manes.06G158100, Manes.18G060500, Manes.02G010000, Manes.15G028600, Manes.06G155600, Manes.01G060600, Manes.03G144300, Manes.09G095800, Manes.06G087000, Manes.05G037000, Manes.05G001200, Manes.09G145300, Manes.05G048000, Manes.11G038000, Manes.03G001900, Manes.11G118500, Manes.02G011500, Manes.13G001500, Manes.10G083500, Manes.12G089700, Manes.02G146200,
Manes.S079300, Manes.05G010300, Manes.15G093800, Manes.03G199400, Manes.02G018800, Manes.08G151800, Manes.15G016300, Manes.07G011600, Manes.14G068100, Manes.17G077900, Manes.08G054200, Manes.04G120400, Manes.05G155200, Manes.15G121600, Manes.17G079900, Manes.S084900, Manes.05G040800, Manes.10G043500, Manes.14G085600, Manes.02G224600, Manes.08G027500, Manes.02G014500, Manes.01G040300, Manes.14G063700, Manes.16G044600,
Manes.12G064700, Manes.01G062800, Manes.15G083600, Manes.10G071200, Manes.01G184200, Manes.10G050700, Manes.12G043900, Manes.14G083000, Manes.03G096400, Manes.03G033800, Manes.02G072200, Manes.04G164200, Manes.16G116300, Manes.06G136600, Manes.11G095500, Manes.15G114700, Manes.08G011300, Manes.13G061300, Manes.12G009500, Manes.15G078200, Manes.06G176600, Manes.06G174700, Manes.14G047500, Manes.18G102400, Manes.07G022800,
Manes.06G037500, Manes.16G076300, Manes.17G085400, Manes.07G051000, Manes.06G065800, Manes.06G035100, Manes.03G046500, Manes.14G024800, Manes.12G085900, Manes.11G034300, Manes.01G105200, Manes.13G050700, Manes.13G131100, Manes.10G121700, Manes.13G135100, Manes.08G145000, Manes.07G023400, Manes.17G097300, Manes.04G000200, Manes.01G021000, Manes.01G266300, Manes.14G143700, Manes.01G269100, Manes.01G077400, Manes.01G063100,
Manes.15G139400, Manes.06G026400, Manes.09G172300, Manes.14G026200, Manes.14G139200, Manes.01G003300, Manes.05G002600, Manes.10G028100, Manes.06G102200, Manes.10G151800, Manes.02G215400, Manes.02G119900, Manes.03G066900, Manes.15G072300, Manes.02G115100, Manes.02G077600, Manes.18G041500, Manes.10G034400, Manes.18G092000, Manes.08G043500, Manes.01G197900, Manes.05G171400, Manes.01G200200, Manes.14G056700, Manes.07G074500,
Manes.17G019900, Manes.16G024200, Manes.03G156100, Manes.12G070000, Manes.13G059500, Manes.08G019800, Manes.12G159300, Manes.11G127700, Manes.11G163500, Manes.02G063400, Manes.17G061400, Manes.15G058400, Manes.02G017500, Manes.07G052500, Manes.11G023400, Manes.02G224200, Manes.09G109300, Manes.16G115200, Manes.08G147800, Manes.18G107200, Manes.17G085800, Manes.17G104400, Manes.08G139000, Manes.06G037000, Manes.17G044100,
Manes.11G074500, Manes.07G110500, Manes.04G141400, Manes.15G102700, Manes.05G081300, Manes.13G104600, Manes.15G090900, Manes.04G008400, Manes.14G066900, Manes.15G046000, Manes.03G062300, Manes.14G056300, Manes.08G068200, Manes.10G045300, Manes.11G087400, Manes.02G114600, Manes.16G135400, Manes.01G246600, Manes.14G080200, Manes.16G090600, Manes.10G099000, Manes.06G149400, Manes.05G050900, Manes.06G061200, Manes.14G074600,
Manes.18G093100, Manes.07G008900, Manes.12G004900, Manes.12G146000, Manes.06G152000, Manes.08G025800, Manes.02G192600, Manes.06G174800, Manes.08G009100, Manes.01G153200, Manes.14G096200, Manes.05G012800, Manes.13G102200, Manes.08G046700, Manes.S069600, Manes.02G054600, Manes.06G042300, Manes.08G010400, Manes.17G006700, Manes.07G083500, Manes.01G086300, Manes.18G016800, Manes.10G028700, Manes.01G115100, Manes.01G225800,
Manes.09G167400, Manes.05G180000, Manes.08G117700, Manes.10G042400, Manes.10G060500, Manes.17G109400, Manes.18G041600, Manes.05G045100, Manes.18G020600, Manes.07G044100, Manes.06G150900, Manes.15G091400, Manes.18G031600, Manes.13G149100, Manes.07G019100, Manes.15G185500, Manes.05G038100, Manes.14G173900, Manes.17G019000, Manes.01G069600, Manes.05G010500, Manes.14G017700, Manes.13G020000, Manes.02G160700, Manes.16G133900,
Manes.01G246700, Manes.12G113900, Manes.02G162200, Manes.14G069500, Manes.11G094700, Manes.04G027600, Manes.05G111900, Manes.09G010000, Manes.06G006200, Manes.16G055900, Manes.10G122900, Manes.15G005400, Manes.18G055600, Manes.18G096600, Manes.04G015700, Manes.18G091500, Manes.14G101500, Manes.01G017300, Manes.16G087400, Manes.09G105200, Manes.17G124000, Manes.05G071700, Manes.11G077200, Manes.16G097900, Manes.02G225500,
Manes.18G138700, Manes.13G107100, Manes.17G041700, Manes.03G146400, Manes.12G044300, Manes.07G138100, Manes.15G051000, Manes.09G141200, Manes.04G073700, Manes.17G124400, Manes.05G165600, Manes.14G106400, Manes.16G123600, Manes.05G179800, Manes.04G037800, Manes.02G210500, Manes.14G030400, Manes.11G071100, Manes.02G111000, Manes.09G179100, Manes.01G083100, Manes.15G037900, Manes.01G111100, Manes.06G131800, Manes.02G175000,
Manes.07G134900, Manes.06G153100, Manes.05G191700, Manes.01G067900, Manes.14G154900, Manes.04G055600, Manes.03G159400, Manes.06G137200, Manes.14G039000, Manes.04G152100, Manes.13G045500, Manes.12G092800, Manes.15G017500, Manes.01G102900, Manes.07G049200, Manes.14G090100, Manes.18G011600, Manes.03G040800, Manes.01G114300, Manes.14G039500, Manes.14G165900, Manes.16G011900, Manes.10G071300, Manes.05G010400, Manes.12G021700,
Manes.14G102700, Manes.08G149600, Manes.10G105500, Manes.10G149400, Manes.12G105000, Manes.10G051900, Manes.01G200000, Manes.14G021800, Manes.11G077100, Manes.S030500, Manes.06G105600, Manes.17G000400, Manes.14G115100, Manes.11G078100, Manes.11G153500, Manes.07G090200, Manes.09G003500, Manes.01G215300, Manes.08G013200, Manes.16G113000, Manes.06G050600, Manes.14G111300, Manes.04G073500, Manes.09G137700, Manes.09G119700,
Manes.02G091100, Manes.01G133900, Manes.01G199500, Manes.11G095600, Manes.10G131900, Manes.05G144800, Manes.08G045800, Manes.04G052400, Manes.01G041900, Manes.06G090700, Manes.11G043500, Manes.18G121000, Manes.01G047900, Manes.11G147200, Manes.12G146700, Manes.02G166500, Manes.16G102300, Manes.01G238100, Manes.01G252300, Manes.06G165800, Manes.05G004800, Manes.12G120900, Manes.15G083400, Manes.04G119000, Manes.12G124100,
Manes.01G067500, Manes.06G118800, Manes.14G141100, Manes.01G035400, Manes.15G172100, Manes.07G138200, Manes.06G150800, Manes.16G116100, Manes.12G116100, Manes.13G028300, Manes.18G011900, Manes.06G162900, Manes.09G114200, Manes.13G059800, Manes.03G195500, Manes.10G153000, Manes.02G021500, Manes.12G077200, Manes.03G148700, Manes.03G180500, Manes.12G049500, Manes.05G024800, Manes.05G137800, Manes.04G148100, Manes.08G129200,
Manes.06G127000, Manes.08G051700, Manes.08G151100, Manes.05G044700, Manes.16G124600, Manes.15G140900, Manes.16G091200, Manes.17G063500, Manes.01G214200, Manes.18G115300, Manes.01G121100, Manes.17G118700, Manes.12G071300, Manes.04G024200, Manes.06G036000, Manes.12G108200, Manes.06G176000, Manes.07G085400, Manes.10G031000, Manes.05G008000, Manes.14G008800, Manes.15G122800, Manes.16G026700, Manes.06G155500, Manes.16G124200,
Manes.13G071400, Manes.09G161200, Manes.18G028700, Manes.08G089000, Manes.05G065500, Manes.07G009800, Manes.14G012100, Manes.15G128300, Manes.04G014200, Manes.13G107200, Manes.03G068200, Manes.15G092300, Manes.13G117200, Manes.07G099000, Manes.05G148200, Manes.16G038900, Manes.15G050400, Manes.14G096300, Manes.S054800, Manes.01G155500, Manes.07G065700, Manes.12G001500, Manes.01G239600, Manes.05G189800, Manes.02G206600,
Manes.09G088200, Manes.08G100200, Manes.01G018100, Manes.01G130000, Manes.15G154800, Manes.08G123600, Manes.06G149700, Manes.09G130800, Manes.02G095800, Manes.17G042100, Manes.02G193700, Manes.07G013000, Manes.03G157700, Manes.14G120700, Manes.03G076700, Manes.17G105000, Manes.15G160800, Manes.01G121500, Manes.17G035500, Manes.03G102400, Manes.01G034100, Manes.06G023200, Manes.11G158800, Manes.02G162300, Manes.02G074900,
Manes.05G063400, Manes.18G006200, Manes.07G072900, Manes.06G002000, Manes.09G074800, Manes.14G007000, Manes.02G206800, Manes.11G123300, Manes.12G119600, Manes.05G041000, Manes.06G117900, Manes.09G152400, Manes.01G236800, Manes.17G053800, Manes.16G103700, Manes.10G136200, Manes.01G150600, Manes.01G009800, Manes.16G104600, Manes.09G019900, Manes.01G251500, Manes.04G121500, Manes.01G217100, Manes.12G118800, Manes.11G125400,
Manes.11G108200, Manes.08G142100, Manes.13G099500, Manes.02G143700, Manes.15G134500, Manes.08G014000, Manes.11G156400, Manes.03G032800, Manes.14G069000, Manes.06G126400, Manes.15G128800, Manes.15G024500, Manes.10G135100, Manes.03G085500, Manes.05G195900, Manes.10G059000, Manes.15G037700, Manes.01G184700, Manes.05G010200, Manes.06G106500, Manes.03G087500, Manes.13G116700, Manes.06G028400, Manes.06G060400, Manes.08G088600,
Manes.13G128800, Manes.05G104100, Manes.14G038300, Manes.09G151100, Manes.15G044600, Manes.05G203400, Manes.09G019100, Manes.13G056000, Manes.11G165400, Manes.13G093900, Manes.13G146600, Manes.14G116700, Manes.13G070100, Manes.13G100400, Manes.04G161100, Manes.06G092400, Manes.01G219800, Manes.11G006800, Manes.17G060600, Manes.16G087500, Manes.11G018400, Manes.02G019400, Manes.04G119700, Manes.14G134500, Manes.04G063100,
Manes.07G061400, Manes.10G096400, Manes.13G085200, Manes.01G131200, Manes.15G015500, Manes.S034400, Manes.09G009500, Manes.05G065200, Manes.12G075600, Manes.18G093000, Manes.06G098300, Manes.03G144900, Manes.03G002100, Manes.02G204900, Manes.06G081400, Manes.06G174200, Manes.11G157900, Manes.07G119200, Manes.08G154400, Manes.01G031700, Manes.14G122300, Manes.14G144000, Manes.05G114000, Manes.18G112500, Manes.01G100800,
Manes.02G004600, Manes.10G150400, Manes.06G066500, Manes.09G068100, Manes.17G026600, Manes.11G015200, Manes.05G031000, Manes.11G032600, Manes.08G071000, Manes.03G051800, Manes.15G109700, Manes.05G057500, Manes.S030600, Manes.14G172800, Manes.06G079000, Manes.15G107100, Manes.01G175500, Manes.09G113100, Manes.14G091100, Manes.05G080800, Manes.05G063000, Manes.14G106000, Manes.07G006600, Manes.05G199700, Manes.16G099200,
Manes.S037500, Manes.01G272800, Manes.06G070800, Manes.18G080800, Manes.12G140000, Manes.04G023200, Manes.09G088900, Manes.02G128600, Manes.15G143200, Manes.13G144600, Manes.05G127500, Manes.18G097000, Manes.10G105400, Manes.12G027500, Manes.04G043300, Manes.14G000300, Manes.S053000, Manes.17G123700, Manes.04G111300, Manes.06G059600, Manes.08G082000, Manes.S042000, Manes.14G000600, Manes.08G013100, Manes.10G060200,
Manes.10G115300, Manes.14G005700, Manes.18G052200, Manes.09G052500, Manes.04G017700, Manes.02G067000, Manes.05G009500, Manes.09G097000, Manes.08G148000, Manes.11G005400, Manes.06G126300, Manes.03G123500, Manes.03G063800, Manes.11G080600, Manes.01G012100, Manes.02G015200, Manes.03G028600, Manes.17G023300, Manes.05G039500, Manes.09G008800, Manes.02G065900, Manes.09G135600, Manes.18G054700, Manes.11G054700, Manes.06G156300,
Manes.07G117500, Manes.12G137400, Manes.03G165600, Manes.07G103600, Manes.11G134500, Manes.06G057100, Manes.04G115200, Manes.01G206600, Manes.03G012700, Manes.03G085900, Manes.02G130600, Manes.02G191500, Manes.15G100500, Manes.11G118800, Manes.12G064000, Manes.11G095700, Manes.16G048500, Manes.18G003200, Manes.08G137700, Manes.10G025000, Manes.12G019000, Manes.04G080500, Manes.06G172200, Manes.S061300, Manes.13G126800,
Manes.07G008200, Manes.08G171000, Manes.14G006300, Manes.03G143700, Manes.15G161600, Manes.04G119600, Manes.17G063100, Manes.13G085000, Manes.16G034800, Manes.01G065900, Manes.01G195200, Manes.15G167300, Manes.11G121000, Manes.13G141400, Manes.02G224900, Manes.03G123900, Manes.16G076500, Manes.10G089700, Manes.18G060600, Manes.11G033200, Manes.02G074300, Manes.10G068300, Manes.14G096900, Manes.14G073900, Manes.12G116400,
Manes.18G079600, Manes.05G036500, Manes.02G134900, Manes.01G138000, Manes.02G144000, Manes.18G010200, Manes.01G246400, Manes.11G017100, Manes.11G156000, Manes.12G016700, Manes.09G187300, Manes.16G104200, Manes.02G031300, Manes.08G007400, Manes.06G159900, Manes.10G034700, Manes.17G107900, Manes.15G152500, Manes.03G108200, Manes.01G048200, Manes.06G041200, Manes.05G190800, Manes.03G026700, Manes.02G000700, Manes.16G033000,
Manes.09G174800, Manes.02G176700, Manes.15G147700, Manes.03G034600, Manes.05G025000, Manes.05G194600, Manes.17G028800, Manes.01G116800, Manes.03G149300, Manes.08G118500, Manes.12G121100, Manes.13G022200, Manes.02G055700, Manes.13G090200, Manes.03G054700, Manes.01G266100, Manes.09G006300, Manes.02G069600, Manes.11G160200, Manes.13G072100, Manes.S100500, Manes.13G020100, Manes.10G006300, Manes.01G204800, Manes.09G018800,
Manes.08G083800, Manes.09G184100, Manes.08G033900, Manes.05G018100, Manes.03G204400, Manes.01G265500, Manes.10G106300, Manes.09G133100, Manes.02G035200, Manes.12G128900, Manes.08G081400, Manes.04G042000, Manes.11G055800, Manes.15G045100, Manes.05G135000, Manes.04G079000, Manes.04G000500, Manes.13G015100, Manes.12G115500, Manes.07G050700, Manes.09G083700, Manes.04G030900, Manes.15G091600, Manes.03G051400, Manes.09G115800,
Manes.16G044800, Manes.15G131900, Manes.05G086800, Manes.11G036700, Manes.02G027900, Manes.07G070500, Manes.06G178000, Manes.10G057700, Manes.05G189200, Manes.08G011100, Manes.09G150200, Manes.13G054300, Manes.18G111900, Manes.06G096200, Manes.06G000300, Manes.07G044700, Manes.14G158600, Manes.06G067500, Manes.05G170700, Manes.01G227800, Manes.15G031900, Manes.18G032100, Manes.12G141100, Manes.01G050100, Manes.12G153800,
Manes.03G039100, Manes.01G111800, Manes.09G017700, Manes.16G112200, Manes.03G111800, Manes.13G010300, Manes.15G097100, Manes.01G023600, Manes.10G041700, Manes.01G174700, Manes.S013700, Manes.08G099200, Manes.02G126400, Manes.03G141500, Manes.09G114500, Manes.16G053400, Manes.09G183900, Manes.11G073200, Manes.01G065100, Manes.06G028200, Manes.02G156400, Manes.09G084300, Manes.05G051300, Manes.17G028900, Manes.08G095700,
Manes.04G161300, Manes.11G076600, Manes.13G057100, Manes.14G125700, Manes.03G088900, Manes.10G023200, Manes.S026500, Manes.05G046000, Manes.04G164000, Manes.10G115200, Manes.06G083100, Manes.01G132800, Manes.15G018700, Manes.13G009800, Manes.15G044800, Manes.S034200, Manes.14G049100, Manes.05G096700, Manes.02G217200, Manes.06G022700, Manes.10G125900, Manes.07G137300, Manes.02G074700, Manes.10G115900, Manes.03G178900,
Manes.04G061500, Manes.11G131000, Manes.07G093000, Manes.04G114600, Manes.01G238700, Manes.07G122200, Manes.09G180000, Manes.12G134100, Manes.13G017500, Manes.12G112500, Manes.15G148300, Manes.01G077200, Manes.16G021300, Manes.01G261800, Manes.03G207200, Manes.S045100, Manes.16G032900, Manes.S018500, Manes.04G130100, Manes.11G081000, Manes.01G061800, Manes.14G045000, Manes.16G002600, Manes.10G125000, Manes.01G204700,
Manes.07G013700, Manes.01G092900, Manes.12G146600, Manes.13G122500, Manes.06G136700, Manes.17G097800, Manes.14G113300, Manes.17G048100, Manes.14G070100, Manes.06G135400, Manes.04G077300, Manes.09G174900, Manes.02G016500, Manes.18G101000, Manes.07G100000, Manes.13G153600, Manes.14G011300, Manes.14G029000, Manes.11G047500, Manes.05G145800, Manes.07G089800, Manes.15G148700, Manes.09G082300, Manes.09G155700, Manes.05G013500,
Manes.10G089300, Manes.08G136900, Manes.06G154400, Manes.13G137400, Manes.02G158900, Manes.14G166500, Manes.08G128300, Manes.08G165800, Manes.13G128200, Manes.18G095700, Manes.09G083900, Manes.02G109600, Manes.07G136900, Manes.09G148300, Manes.07G079800, Manes.04G025900, Manes.14G019900, Manes.16G068000, Manes.01G121900, Manes.11G143100, Manes.17G115500, Manes.08G056600, Manes.02G116100, Manes.11G065800, Manes.08G144900,
Manes.04G069700, Manes.16G055300, Manes.04G145300, Manes.11G144000, Manes.06G128800, Manes.02G193400, Manes.18G030500, Manes.02G067700, Manes.02G158800, Manes.06G138100
